# Vitamin B6 metabolism - Porphyromonas somerae
KEGG pathway psoe00750
Organism: Porphyromonas somerae (Prokaryotes > Bacteria > Bacteroidota > Porphyromonas)
Genes are placed on KEGG's reference pathway by orthology. The organism may not use every step.
Class: Metabolism > Metabolism of cofactors and vitamins

## Pyridoxal phosphate biosynthesis, erythrose-4P => pyridoxal-P (module M00124, partly present)
1. D-Erythrose 4-phosphate <=> 4-Phospho-D-erythronate. Reaction R01825. No gene is listed for this step.
2. 4-Phospho-D-erythronate <=> 2-Oxo-3-hydroxy-4-phosphobutanoate. 4-Phospho-D-erythronate + NAD+ <=> 2-Oxo-3-hydroxy-4-phosphobutanoate + NADH + H+ (R04210, EC 1.1.1.290). Catalysed by erythronate-4-phosphate dehydrogenase: pdxB (CE91St14_15450).
3. 2-Oxo-3-hydroxy-4-phosphobutanoate <=> O-Phospho-4-hydroxy-L-threonine. O-Phospho-4-hydroxy-L-threonine + 2-Oxoglutarate <=> 2-Oxo-3-hydroxy-4-phosphobutanoate + L-Glutamate (R05085, EC 2.6.1.52). Catalysed by phosphoserine aminotransferase: serC (CE91St14_05750).
4. O-Phospho-4-hydroxy-L-threonine => 2-Amino-3-oxo-4-phosphonooxybutyrate. Reaction R05681. No gene is listed for this step.
5. 2-Amino-3-oxo-4-phosphonooxybutyrate => 3-Amino-2-oxopropyl phosphate. Reaction R07406. No gene is listed for this step.
6. 3-Amino-2-oxopropyl phosphate => Pyridoxine phosphate. 3-Amino-2-oxopropyl phosphate + 1-Deoxy-D-xylulose 5-phosphate <=> Pyridoxine phosphate + Orthophosphate + 2 H2O (R05838, EC 2.6.99.2). Catalysed by pyridoxine 5-phosphate synthase: pdxJ (CE91St14_04190).
7. Pyridoxine phosphate => Pyridoxal phosphate. Pyridoxine phosphate + Oxygen <=> Hydrogen peroxide + Pyridoxal phosphate (R00278, EC 1.4.3.5). Catalysed by pyridoxamine 5'-phosphate oxidase: pdxH (CE91St14_07860).

## Further reactions
* Pyridoxine <=> Pyridoxal. Pyridoxine + Oxygen <=> Pyridoxal + Hydrogen peroxide (R01711, EC 1.4.3.5). Catalysed by pyridoxamine 5'-phosphate oxidase: pdxH.
* Pyridoxamine phosphate => Pyridoxal phosphate. Pyridoxamine phosphate + H2O + Oxygen <=> Pyridoxal phosphate + Ammonia + Hydrogen peroxide (R00277, EC 1.4.3.5). Catalysed by pyridoxamine 5'-phosphate oxidase: pdxH.
* Pyridoxamine <=> Pyridoxal. Pyridoxamine + H2O + Oxygen <=> Pyridoxal + Ammonia + Hydrogen peroxide (R01710, EC 1.4.3.5). Catalysed by pyridoxamine 5'-phosphate oxidase: pdxH.
